Protein homeostasis > ubiquitin-proteasome system > N-degron pathways > Pro/N-degron pathway > GID ubiquitination complex > ubiquitin ligase component GID2
Asparagus officinalis, MapMan bin assignment (PLAZA 5.0)

Identifier: 19.2.1.3.1.2
Parent bin: Protein homeostasis > ubiquitin-proteasome system > N-degron pathways > Pro/N-degron pathway > GID ubiquitination complex

Genes assigned to this bin (2):
- evm.TU.AsparagusV1_02.1416.V1.1
- evm.TU.AsparagusV1_09.1599.V1.1
